Protoheme biosynthesis in Smittium culicis

Class: Porphyrin-containing compound metabolism. Proteins placed by automatic annotation (unreviewed entries).

Sub-pathway: protoheme from protoporphyrin-IX
Step 1 of 1: protoporphyrin ferrochelatase (EC 4.98.1.1). Genes: AYI69_g10417 (A0A1R1X5V4), AYI70_g6328 (A0A1R1XQF1), AYI69_g1431 (A0A1R1YQA2)
  heme b + 2 H(+) = protoporphyrin IX + Fe(2+) [RHEA:22584]
